Lipoprotein biosynthesis (diacylglyceryl transfer) in Neisseria lactamica

Class: Protein modification. Proteins placed by automatic annotation (unreviewed entries).

Member: phosphatidylglycerol--prolipoprotein diacylglyceryl transferase (EC 2.5.1.145). Genes: lgt (NCTC10616_00645, A0A1V0DUG7)
  L-cysteinyl-[prolipoprotein] + a 1,2-diacyl-sn-glycero-3-phospho-(1'-sn-glycerol) = an S-1,2-diacyl-sn-glyceryl-L-cysteinyl-[prolipoprotein] + sn-glycerol 1-phosphate + H(+) [RHEA:56712]
